# Xylene degradation - Rossellomorea sedimentorum
KEGG pathway rsj00622
Organism: Rossellomorea sedimentorum (Prokaryotes > Bacteria > Bacilli > Rossellomorea)
Genes are placed on KEGG's reference pathway by orthology. The organism may not use every step.
Only part of this genome's gene assignments is listed here.
Class: Metabolism > Xenobiotics biodegradation and metabolism

Reactions:
  4-Methylcatechol => 2-Hydroxy-5-methyl-cis,cis-muconic semialdehyde. 4-Methylcatechol + Oxygen <=> 2-Hydroxy-5-methyl-cis,cis-muconic semialdehyde (R05295, EC 1.13.11.2). Catalysed by catechol 2,3-dioxygenase: V1502_02800.
  2,3-Dihydroxytoluene => 2-Hydroxy-6-keto-2,4-heptadienoate. 2,3-Dihydroxytoluene + Oxygen <=> 2-Hydroxy-6-keto-2,4-heptadienoate (R04089, EC 1.13.11.2). Catalysed by catechol 2,3-dioxygenase: V1502_02800.
